Organism: Colwellia ponticola. Proteins placed by automatic annotation (unreviewed entries).

Member: apolipoprotein N-acyltransferase (EC 2.3.1.269). Genes: lnt (FCS21_03740, A0A8H2PNV8)
  N-terminal S-1,2-diacyl-sn-glyceryl-L-cysteinyl-[lipoprotein] + a glycerophospholipid = N-acyl-S-1,2-diacyl-sn-glyceryl-L-cysteinyl-[lipoprotein] + a 2-acyl-sn-glycero-3-phospholipid + H(+) [RHEA:48228]

Pathway: lipoprotein biosynthesis (N-acyl transfer) (protein modification) in Colwellia ponticola.
